Organism: Citrus clementina
Source: MapMan bin assignment (PLAZA 5.0)

Polypeptide (12):
Ciclev10030160m.g, Ciclev10018198m.g, Ciclev10018043m.g, Ciclev10006252m.g, LOC18049000, Ciclev10003632m.g, LOC18032650, LOC18032311, LOC18040420, LOC18036807, LOC18034006, Ciclev10006262m.g

Receptor (18):
- Ciclev10024057m.g
- Ciclev10024896m.g
- LOC18032240 (probable receptor-like protein kinase At5g24010)
- LOC18032679 (receptor-like protein kinase ANXUR1)
- LOC18033950 (probable receptor-like protein kinase At5g59700)
- LOC18035331 (receptor-like protein kinase ANXUR2)
- LOC18035773 (probable receptor-like protein kinase At2g23200)
- LOC18036023 (probable receptor-like protein kinase At2g23200)
- LOC18037486 (putative receptor-like protein kinase At5g39000)
- LOC18038174 (receptor-like protein kinase FERONIA)
- LOC18039322 (receptor-like protein kinase FERONIA)
- LOC18039324 (receptor-like protein kinase FERONIA)
- LOC18039840 (receptor-like protein kinase FERONIA)
- LOC18043495 (receptor-like protein kinase HERK 1)
- LOC18047210 (receptor-like protein kinase FERONIA)
- LOC18050061 (probable receptor-like protein kinase At5g61350)
- LOC18051671 (probable receptor-like protein kinase At1g30570)
- LOC18054181 (receptor-like protein kinase THESEUS 1)

Receptor CrRLK1L chaperone (2):
LOC18052778 LOC18055492

MapMan bin: Phytohormone action > signalling peptides > CRP (cysteine-rich-peptide) category > RALF/RALFL-peptide activity
Identifier: 11.10.2.4
Parent bin: Phytohormone action > signalling peptides > CRP (cysteine-rich-peptide) category
Child terms with annotated genes: Phytohormone action > signalling peptides > CRP (cysteine-rich-peptide) category > RALF/RALFL-peptide activity > RALF/RALFL-precursor polypeptide (12); Phytohormone action > signalling peptides > CRP (cysteine-rich-peptide) category > RALF/RALFL-peptide activity > RALF-peptide receptor (CrRLK1L) (18); Phytohormone action > signalling peptides > CRP (cysteine-rich-peptide) category > RALF/RALFL-peptide activity > receptor CrRLK1L chaperone (LLG) (2)
